Fatty acid biosynthesis - Haloferax gibbonsii
KEGG pathway hgi00061
Organism: Haloferax gibbonsii (Prokaryotes > Archaea > Methanobacteriota > Haloferax)
Genes are placed on KEGG's reference pathway by orthology. The organism may not use every step.
Only part of this genome's gene assignments is listed here.
Class: Metabolism > Lipid metabolism

Reactions:
- Acetoacetyl-[acp] <=> (3R)-3-Hydroxybutanoyl-[acyl-carrier protein]. (3R)-3-Hydroxybutanoyl-[acyl-carrier protein] + NADP+ <=> Acetoacetyl-[acp] + NADPH + H+ (R04533, EC 1.1.1.100). Catalysed by 3-oxoacyl-[acyl-carrier protein] reductase: ABY42_01325, ABY42_12675, ABY42_16065, ABY42_16355.
- 3-Oxohexanoyl-[acp] <=> (3R)-3-Hydroxyhexanoyl-[acyl-carrier protein]. (3R)-3-Hydroxyhexanoyl-[acyl-carrier protein] + NADP+ <=> 3-Oxohexanoyl-[acp] + NADPH + H+ (R04953, EC 1.1.1.100). Catalysed by 3-oxoacyl-[acyl-carrier protein] reductase: ABY42_01325, ABY42_12675, ABY42_16065, ABY42_16355.
- 3-Oxooctanoyl-[acp] <=> (3R)-3-Hydroxyoctanoyl-[acyl-carrier protein]. (3R)-3-Hydroxyoctanoyl-[acyl-carrier protein] + NADP+ <=> 3-Oxooctanoyl-[acp] + NADPH + H+ (R04536, EC 1.1.1.100). Catalysed by 3-oxoacyl-[acyl-carrier protein] reductase: ABY42_01325, ABY42_12675, ABY42_16065, ABY42_16355.
- 3-Oxodecanoyl-[acp] <=> (3R)-3-Hydroxydecanoyl-[acyl-carrier protein]. (3R)-3-Hydroxydecanoyl-[acyl-carrier protein] + NADP+ <=> 3-Oxodecanoyl-[acp] + NADPH (R04534, EC 1.1.1.100). Catalysed by 3-oxoacyl-[acyl-carrier protein] reductase: ABY42_01325, ABY42_12675, ABY42_16065, ABY42_16355.
- 3-Oxododecanoyl-[acp] <=> (3R)-3-Hydroxydodecanoyl-[acyl-carrier protein]. (3R)-3-Hydroxydodecanoyl-[acyl-carrier protein] + NADP+ <=> 3-Oxododecanoyl-[acp] + NADPH + H+ (R04964, EC 1.1.1.100). Catalysed by 3-oxoacyl-[acyl-carrier protein] reductase: ABY42_01325, ABY42_12675, ABY42_16065, ABY42_16355.
- 3-Oxotetradecanoyl-[acp] <=> (3R)-3-Hydroxytetradecanoyl-[acyl-carrier protein]. (3R)-3-Hydroxytetradecanoyl-[acyl-carrier protein] + NADP+ <=> 3-Oxotetradecanoyl-[acp] + NADPH + H+ (R04566, EC 1.1.1.100). Catalysed by 3-oxoacyl-[acyl-carrier protein] reductase: ABY42_01325, ABY42_12675, ABY42_16065, ABY42_16355.
- 3-Oxohexadecanoyl-[acp] <=> (3R)-3-Hydroxypalmitoyl-[acyl-carrier protein]. (3R)-3-Hydroxypalmitoyl-[acyl-carrier protein] + NADP+ <=> 3-Oxohexadecanoyl-[acp] + NADPH + H+ (R04543, EC 1.1.1.100). Catalysed by 3-oxoacyl-[acyl-carrier protein] reductase: ABY42_01325, ABY42_12675, ABY42_16065, ABY42_16355.
- Acetyl-CoA <=> Malonyl-CoA. ATP + Acetyl-CoA + HCO3- <=> ADP + Orthophosphate + Malonyl-CoA (R00742, EC 6.4.1.2). Catalysed by acetyl-CoA/propionyl-CoA/long-chain acyl-CoA carboxylase, biotin carboxylase, biotin carboxyl carrier protein: ABY42_12430.
- Hexadecanoic acid => Palmitoyl-CoA. ATP + Hexadecanoic acid + CoA <=> AMP + Palmitoyl-CoA + Diphosphate (R01280, EC 6.2.1.3). Catalysed by long-chain-fatty-acid---CoA ligase: ABY42_09295.
- 3-Oxoacyl-[acyl-carrier protein] <=> (3R)-3-Hydroxyacyl-[acyl-carrier protein]. (3R)-3-Hydroxyacyl-[acyl-carrier protein] + NADP+ <=> 3-Oxoacyl-[acyl-carrier protein] + NADPH + H+ (R02767, EC 1.1.1.100). Catalysed by 3-oxoacyl-[acyl-carrier protein] reductase: ABY42_01325, ABY42_12675, ABY42_16065, ABY42_16355.
- 3-Oxostearoyl-[acp] <=> (3R)-3-Hydroxyoctadecanoyl-[acyl-carrier protein]. 3-Oxostearoyl-[acp] + NADPH + H+ <=> (3R)-3-Hydroxyoctadecanoyl-[acyl-carrier protein] + NADP+ (R07763, EC 1.1.1.100). Catalysed by 3-oxoacyl-[acyl-carrier protein] reductase: ABY42_01325, ABY42_12675, ABY42_16065, ABY42_16355.
- Long-chain fatty acid => Long-chain acyl-CoA. ATP + Long-chain fatty acid + CoA <=> AMP + Diphosphate + Long-chain acyl-CoA (R00390, EC 6.2.1.3). Catalysed by long-chain-fatty-acid---CoA ligase: ABY42_09295.

Modules complete in this genome:
- beta-Oxidation, acyl-CoA synthesis (M00086)
